A KEGG organism pathway
Organism: Phaeoacremonium minimum (Eukaryotes > Fungi > Ascomycetes > Sordariomycetes)
Derived from the reference map by orthology, which does not show that the pathway is active here.

Reaction sequence 1 (genes listed for only part of it)
Step 1: GTP => 2,5-Diamino-6-(5-phospho-D-ribosylamino)pyrimidin-4(3H)-one. GTP + 4 H2O <=> Formate + 2,5-Diamino-6-(5-phospho-D-ribosylamino)pyrimidin-4(3H)-one + 2 Orthophosphate (R00425, EC 3.5.4.25). Catalysed by GTP cyclohydrolase II: UCRPA7_268.
Step 2: 2,5-Diamino-6-(5-phospho-D-ribosylamino)pyrimidin-4(3H)-one => 5-Amino-6-(5'-phosphoribosylamino)uracil. Reaction R03459. No gene is listed for this step.
Step 3: 5-Amino-6-(5'-phosphoribosylamino)uracil => 5-Amino-6-(5'-phospho-D-ribitylamino)uracil. Reaction R03458. No gene is listed for this step.
Step 4: 5-Amino-6-(5'-phospho-D-ribitylamino)uracil => 5-Amino-6-(1-D-ribitylamino)uracil. Reaction R07280. No gene is listed for this step.
Step 5: New starting compound: D-Ribulose 5-phosphate => L-3,4-Dihydroxybutan-2-one 4-phosphate. D-Ribulose 5-phosphate <=> L-3,4-Dihydroxybutan-2-one 4-phosphate + Formate (R07281, EC 4.1.99.12). Catalysed by 3,4-dihydroxy 2-butanone 4-phosphate synthase: UCRPA7_2694.
Step 6: 5-Amino-6-(1-D-ribitylamino)uracil + L-3,4-Dihydroxybutan-2-one 4-phosphate => 6,7-Dimethyl-8-(D-ribityl)lumazine. 5-Amino-6-(1-D-ribitylamino)uracil + L-3,4-Dihydroxybutan-2-one 4-phosphate <=> 6,7-Dimethyl-8-(D-ribityl)lumazine + 2 H2O + Orthophosphate (R04457, EC 2.5.1.78). Catalysed by 6,7-dimethyl-8-ribityllumazine synthase: UCRPA7_7622.
Step 7: 6,7-Dimethyl-8-(D-ribityl)lumazine => Riboflavin. 2 6,7-Dimethyl-8-(D-ribityl)lumazine <=> Riboflavin + 5-Amino-6-(1-D-ribitylamino)uracil (R00066, EC 2.5.1.9). Catalysed by riboflavin synthase: UCRPA7_7602.
Step 8: Riboflavin => FMN. ATP + Riboflavin <=> ADP + FMN (R00549, EC 2.7.1.26). Catalysed by riboflavin kinase: UCRPA7_2685.
Step 9: FMN => FAD. ATP + FMN <=> Diphosphate + FAD (R00161, EC 2.7.7.2). Catalysed by FAD synthetase: UCRPA7_3364.

Further reactions
  FMN => Riboflavin. FMN + H2O <=> Riboflavin + Orthophosphate (R00548, EC 3.1.3.2). Catalysed by acid phosphatase: UCRPA7_2215, UCRPA7_6003, UCRPA7_7867; low molecular weight phosphotyrosine protein phosphatase: UCRPA7_298.
  Dimethylallyl phosphate + Reduced FMN => Prenylated FMNH2. Dimethylallyl phosphate + Reduced FMN <=> Prenylated FMNH2 + Orthophosphate (R11225, EC 2.5.1.129). Catalysed by flavin prenyltransferase: UCRPA7_1729.
  Dimethylallyl diphosphate => Dimethylallyl phosphate. Dimethylallyl diphosphate + H2O <=> Dimethylallyl phosphate + Orthophosphate (R12896, EC 3.6.1.-). Catalysed by ADP-ribose diphosphatase: UCRPA7_2850, UCRPA7_7987.

The pathway described above: Riboflavin metabolism - Phaeoacremonium minimum
KEGG pathway tmn00740
Class: Metabolism > Metabolism of cofactors and vitamins
